L-tryptophan biosynthesis in Candidatus Electrothrix communis

Class: Amino-acid biosynthesis. Proteins placed by automatic annotation (unreviewed entries).

Sub-pathway: L-tryptophan from chorismate
Step 1 of 5: anthranilate synthase (EC 4.1.3.27). Genes: trpE (VT98_10474, A0A3S3QWE4)
  chorismate + L-glutamine = anthranilate + pyruvate + L-glutamate + H(+) [RHEA:21732]
Step 5 of 5: tryptophan synthase (EC 4.2.1.20). Genes: trpA (VT98_11612, A0A3S3UEH9)
  (1S,2R)-1-C-(indol-3-yl)glycerol 3-phosphate + L-serine = D-glyceraldehyde 3-phosphate + L-tryptophan + H2O [RHEA:10532]
